PINK1-PRKN Mediated Mitophagy

Organism: Sus scrofa
Source: Reactome R-SSC-5205685; GO: macroautophagy (GO:0016236)

Inferred computationally, by protein orthology, from the curated human pathway; names of forms and residue numbers follow that pathway's proteins.

References, PMID: 24189060, 25474007, 25969509, 24660806, 34933320, 26266977, 21179058, 29475881, 22910362, 34875213, 26365381, 25527497, 24784582, 22724072, 35491809

Part of: Mitophagy

Steps in order:

Step 1: OPTN, TBK1 bind ubiquitinated MOM proteins
Inputs: OPTN [cytosol] + K63polyUb-MOM proteins [mitochondrial outer membrane] + TBK1 [cytosol]
Outputs: TBK1:OPTN:K63-polyUb-mitochondrial proteins [cytosol]
Where:
  K63polyUb-MOM proteins = any of K63polyUb-MFN1, K63polyUb-MFN2, K63polyUb-MTERFD1 (MTERF3), K63polyUb-VDAC1, K63polyUb-TOMM20, K63polyUb-VDAC2 homologue F1S2F6, K63polyUb-VDAC3
  K63polyUb-MFN1: with ubiquitinylated lysine
  K63polyUb-MFN2: with ubiquitinylated lysine
  K63polyUb-MTERFD1 (MTERF3): with ubiquitinylated lysine
  K63polyUb-VDAC1: with ubiquitinylated lysine
  K63polyUb-TOMM20: with ubiquitinylated lysine
  K63polyUb-VDAC2 homologue F1S2F6: with ubiquitinylated lysine
  K63polyUb-VDAC3: with ubiquitinylated lysine
  TBK1:OPTN:K63-polyUb-mitochondrial proteins = complex of OPTN, K63polyUb-MOM proteins, TBK1
References, PMID: 18307994, 26376340, 27620379, 35364016, 29394115, 26266977, 27086836, 32556086, 33783320, 20174559, 27035970, 38287189, 29995846, 34099552, 33438778, 21862579, 26365381, 27552911, 36538890, 27538435, 25294927, 35491809
Followed by: step 2

Step 2: TBK1 is phosphorylated within TBK1:OPTN:Ub-mitochondrial proteins
Inputs: TBK1:OPTN:K63-polyUb-mitochondrial proteins [cytosol] + ATP [cytosol]
Outputs: p-S172-TBK1:OPTN:K63polyUb-mitochondrial proteins [mitochondrial outer membrane] + ADP [cytosol]
Where:
  p-S172-TBK1:OPTN:K63polyUb-mitochondrial proteins = complex of OPTN, p-S172-TBK1, K63polyUb-MOM proteins
  p-S172-TBK1: with O-phospho-L-serine at 172
References, PMID: 27035970, 38287189, 34099552, 26365381, 22619329, 29394115, 25972374
Followed by: step 3

Step 3: p-S-TBK1 phosphorylates OPTN
Inputs: p-S172-TBK1:OPTN:K63polyUb-mitochondrial proteins [mitochondrial outer membrane] + ATP [cytosol]
Outputs: ADP [cytosol] + p-S172-TBK1:p-S177-OPTN:K63polyUb-mitochondrial proteins [mitochondrial outer membrane]
Enzyme or catalyst: p-S172-TBK1:OPTN:K63polyUb-mitochondrial proteins [mitochondrial outer membrane], protein serine/threonine kinase activity (active unit: p-S172-TBK1) (EC 2.7.11.-)
Where:
  p-S172-TBK1:p-S177-OPTN:K63polyUb-mitochondrial proteins = complex of p-S172-TBK1, K63polyUb-MOM proteins, p-S177,S473,S513-OPTN
  p-S177,S473,S513-OPTN: with O-phospho-L-serine at 177, O-phospho-L-serine at 473, O-phospho-L-serine at 513
References, PMID: 18307994, 27620379, 35364016, 29394115, 32556086, 27035970, 20174559, 33438778, 21862579, 34099552, 26365381, 36538890, 25294927
Followed by: step 4, step 5

Step 4: OPTN binds ATG9A
Inputs: p-S172-TBK1:p-S177-OPTN:K63polyUb-mitochondrial proteins [mitochondrial outer membrane] + ATG9A [phagophore assembly site membrane]
Outputs: ATG9A:p-S172-TBK1:p-S177-OPTN:K63polyUb-mitochondrial proteins [mitochondrial outer membrane]
Where:
  ATG9A:p-S172-TBK1:p-S177-OPTN:K63polyUb-mitochondrial proteins = complex of p-S172-TBK1:p-S177-OPTN:K63polyUb-mitochondrial proteins, ATG9A
References, PMID: 32509328, 22826123, 32556086

Step 5: MAP1LC3B binds p-S-OPTN bound to Ub-mitochondria
Inputs: p-S172-TBK1:p-S177-OPTN:K63polyUb-mitochondrial proteins [mitochondrial outer membrane] + MAP1LC3B(2-120) [cytosol]
Outputs: MAP1LC3B:p-S-TBK1:p-S-OPTN:K63polyUb-mitochondrial proteins [mitochondrial outer membrane]
Where:
  MAP1LC3B:p-S-TBK1:p-S-OPTN:K63polyUb-mitochondrial proteins = complex of p-S172-TBK1:p-S177-OPTN:K63polyUb-mitochondrial proteins, MAP1LC3B(2-120)
References, PMID: 21617041, 32296703, 26365381, 26376340, 27864321, 25294927, 26266977, 27247382, 32556086, 33783320, 30679426

Step 6: Pink1 is recruited from the cytoplasm to the mitochondria
Inputs: PINK1 [cytosol]
Outputs: PINK1 [mitochondrial intermembrane space]
Enzyme or catalyst: TOMM40 Complex [mitochondrial outer membrane], transmembrane protein transporter activity
Where:
  TOMM40 Complex = complex of 2 TOMM40, TOMM22, 2 TOMM70, TOMM20, TOMM5, Ghost homologue of TOMM6, TOMM7
References, PMID: 20126261
Followed by: step 7, step 10

Step 7: Uncleaved Pink1 accumulates in damaged mitochondria
Inputs: PINK1 [mitochondrial intermembrane space]
Outputs: PINK1 [mitochondrial outer membrane]
References, PMID: 21194381, 21115803, 20126261
Followed by: step 8

Step 8: PINK1 is autophosphorylated
Inputs: 4 ATP [cytosol] + 2 PINK1 [mitochondrial outer membrane]
Outputs: 4 ADP [cytosol] + p-S228,S402-PINK1:p-S228,S402-PINK1 [mitochondrial outer membrane]
Enzyme or catalyst: PINK1 [mitochondrial outer membrane], protein serine/threonine kinase activity (EC 2.7.11.-)
Where:
  p-S228,S402-PINK1:p-S228,S402-PINK1 = complex of 2 phospho-PINK1
  phospho-PINK1: with O-phospho-L-serine at 228, O-phospho-L-serine at 402
References, PMID: 24189060, 34875213, 22910362, 25527497, 34933320, 29475881
Followed by: step 9

Step 9: PINK1 phosphorylates Ub on MOM proteins
Inputs: Ub-MOM proteins [mitochondrial outer membrane] + ATP [cytosol]
Outputs: ADP [cytosol] + p-S65-Ub:MOM proteins [mitochondrial outer membrane]
Enzyme or catalyst: p-S228,S402-PINK1:p-S228,S402-PINK1 [mitochondrial outer membrane], protein serine/threonine kinase activity (active unit: phospho-PINK1) (EC 2.7.11.-)
Where:
  Ub-MOM proteins = any of Ub-TOMM20, Ub-MFN2, Ub-MFN1, Ub-VDAC1, Ub-VDAC2 homologue F1S2F6, Ub-VDAC3, Ub-MTERFD1 (MTERF3)
  Ub-TOMM20: with ubiquitinylated lysine
  Ub-MFN2: with ubiquitinylated lysine
  Ub-MFN1: with ubiquitinylated lysine
  Ub-VDAC1: with ubiquitinylated lysine
  Ub-VDAC2 homologue F1S2F6: with ubiquitinylated lysine
  Ub-VDAC3: with ubiquitinylated lysine
  Ub-MTERFD1 (MTERF3): with ubiquitinylated lysine
  p-S65-Ub:MOM proteins = any of p-S65-Ub:TOMM20, p-S65-Ub:MFN2, p-S65-Ub:MFN1, p-S65-Ub:VDAC1, p-S65-Ub:VDAC2 homologue F1S2F6, p-S65-Ub:VDAC3, p-S65-Ub:MTERFD1 (MTERF3)
  p-S65-Ub:TOMM20: with ubiquitinylated lysine
  p-S65-Ub:MFN2: with ubiquitinylated lysine
  p-S65-Ub:MFN1: with ubiquitinylated lysine
  p-S65-Ub:VDAC1: with ubiquitinylated lysine
  p-S65-Ub:VDAC2 homologue F1S2F6: with ubiquitinylated lysine
  p-S65-Ub:VDAC3: with ubiquitinylated lysine
  p-S65-Ub:MTERFD1 (MTERF3): with ubiquitinylated lysine
References, PMID: 26116755, 25474007, 25969509, 24660806, 24784582, 34974192, 35491809, 24751536, 25284222

Step 10: Pink1 is cleaved on healthy mitochondria
Inputs: PINK1
Outputs: PINK1(111-581)
Location: mitochondrial intermembrane space
References, PMID: 21194381, 21115803, 20126261

Step 11: p62 binds ubiquitinated mitochondrial substrates
Inputs: K48polyUb-MOM proteins [mitochondrial outer membrane] + SQSTM1 [cytosol]
Outputs: K48polyUB Mitophagy Substrates:SQSTM1 [mitochondrial outer membrane]
Where:
  K48polyUb-MOM proteins = any of K48polyUb-MFN1, K48polyUb-MFN2, K48polyUb-MTERFD1 (MTERF3), K48polyUb-VDAC1, K48polyUb-TOMM20, K48polyUb-VDAC2 homologue F1S2F6
  K48polyUb-MFN1: with ubiquitinylated lysine
  K48polyUb-MFN2: with ubiquitinylated lysine
  K48polyUb-MTERFD1 (MTERF3): with ubiquitinylated lysine
  K48polyUb-VDAC1: with ubiquitinylated lysine
  K48polyUb-TOMM20: with ubiquitinylated lysine
  K48polyUb-VDAC2 homologue F1S2F6: with ubiquitinylated lysine
  K48polyUB Mitophagy Substrates:SQSTM1 = complex of K48polyUb-MOM proteins, SQSTM1
References, PMID: 20712405
Followed by: step 12

Step 12: p62 links damaged mitochondria to LC3
Inputs: K48polyUB Mitophagy Substrates:SQSTM1 [mitochondrial outer membrane] + LC3 [cytosol]
Outputs: LC3:K48polyUB Mitophagy Substrates:SQSTM1 [cytosol]
Where:
  LC3 = any of MAP1LC3A(1-120), MAP1LC3B(2-120)
  LC3:K48polyUB Mitophagy Substrates:SQSTM1 = complex of K48polyUB Mitophagy Substrates:SQSTM1, LC3
References, PMID: 20712405
Followed by: step 13

Step 13: LC3 binds the autophagosome membrane Atg5-Atg12 complex
Inputs: ATG5:ATG12 [phagocytic vesicle membrane] + LC3:K48polyUB Mitophagy Substrates:SQSTM1 [cytosol]
Outputs: ATG5:ATG12:LC3:K48polyUB Mitophagy Substrates:SQSTM1 [phagocytic vesicle]
Where:
  ATG5:ATG12 = complex of ATG12, ATG5
  ATG5:ATG12:LC3:K48polyUB Mitophagy Substrates:SQSTM1 = complex of ATG5:ATG12, LC3:K48polyUB Mitophagy Substrates:SQSTM1
References, PMID: 20712405
Leads on, in another pathway, to: Autophagosome maturation (in Macroautophagy)

Genes (21): ATG12, ATG5, ATG9A, F1S2F6, MAP1LC3A, MAP1LC3B, MFN1, MFN2, MTERF3, OPTN, PINK1, SQSTM1, TBK1, TOMM20, TOMM22, TOMM40, TOMM5, TOMM7, TOMM70, VDAC1, VDAC3